# Vesicle trafficking > post-Golgi trafficking > target membrane fusion > membrane fusion complexes > Qc-type SNARE components > SFT12-group component

Organism: Elaeis guineensis
Source: MapMan bin assignment (PLAZA 5.0)

Genes assigned to this bin (2):
- p5.00_sc00001_p0937
- p5.00_sc00031_p0075

Identifier: 22.3.5.1.4.5
Parent bin: Vesicle trafficking > post-Golgi trafficking > target membrane fusion > membrane fusion complexes > Qc-type SNARE components
